Protoporphyrin-IX biosynthesis in Thermosporothrix hazakensis

Class: Porphyrin-containing compound metabolism. Proteins placed by automatic annotation (unreviewed entries).

Sub-pathway: 5-aminolevulinate from L-glutamyl-tRNA(Glu)
Step 1 of 2: glutamyl-tRNA reductase (EC 1.2.1.70). Genes: hemA (EI42_02621, A0A326U7G1)
  (S)-4-amino-5-oxopentanoate + tRNA(Glu) + NADP(+) = L-glutamyl-tRNA(Glu) + NADPH + H(+) [RHEA:12344]
Step 2 of 2: glutamate-1-semialdehyde 2,1-aminomutase (EC 5.4.3.8). Genes: hemL (EI42_02625, A0A326UBH3)
  (S)-4-amino-5-oxopentanoate = 5-aminolevulinate [RHEA:14265]

Sub-pathway: coproporphyrinogen-III from 5-aminolevulinate
Step 1 of 4: porphobilinogen synthase (EC 4.2.1.24). Genes: EI42_02626 (A0A326U9F1)
  2 5-aminolevulinate = porphobilinogen + 2 H2O + H(+) [RHEA:24064]
Step 4 of 4: uroporphyrinogen decarboxylase (EC 4.1.1.37). Genes: hemE (EI42_03750, A0A326U507)
  uroporphyrinogen III + 4 H(+) = coproporphyrinogen III + 4 CO2 [RHEA:19865]
